Organism: Trifolium pratense
Source: RedcloverCyc enzyme list, placed on PMN pathways by enzyme name (computationally predicted pathway/genome database)

Reaction steps:
1. UDP + a reduced thioredoxin => dUDP + an oxidized thioredoxin + H2O (EC 1.17.4.1)
   enzyme: ribonucleoside-diphosphate reductase, encoded by TP57577_TGAC_V2_GENE30978, TP57577_TGAC_V2_GENE38307, TP57577_TGAC_V2_GENE27887, TP57577_TGAC_V2_GENE40830, TP57577_TGAC_V2_GENE2199, TP57577_TGAC_V2_GENE25968, TP57577_TGAC_V2_GENE38778, TP57577_TGAC_V2_GENE20113
2. ATP + dUDP => ADP + dUTP (EC 2.7.4.6)
   no enzyme is linked to this step in the database
3. dUTP + H2O => H+ + dUMP + diphosphate (EC 3.6.1.23, 3.6.1.9)
   enzyme: dUTP diphosphatase, encoded by TP57577_TGAC_V2_GENE19056, TP57577_TGAC_V2_GENE37404
4. a 5,10-methylenetetrahydrofolate + dUMP => dTMP + a 7,8-dihydrofolate (EC 2.1.1.45)
   enzyme: thymidylate synthase, encoded by TP57577_TGAC_V2_GENE32203, TP57577_TGAC_V2_GENE30521
5. ATP + dTMP => ADP + dTDP (EC 2.7.4.12, 2.7.4.13, 2.7.4.9)
   enzyme: dTMP kinase, encoded by TP57577_TGAC_V2_GENE38988, TP57577_TGAC_V2_GENE22201, TP57577_TGAC_V2_GENE16146, TP57577_TGAC_V2_GENE5710
6. ATP + dTDP => ADP + dTTP (EC 2.7.4.6)
   no enzyme is linked to this step in the database
7. H2O + CTP => H+ + phosphate + CDP (EC 3.6.1.15)
   no enzyme is linked to this step in the database
8. CDP + a reduced thioredoxin => dCDP + an oxidized thioredoxin + H2O (EC 1.17.4.1)
   enzyme: ribonucleoside-diphosphate reductase, encoded by TP57577_TGAC_V2_GENE30978, TP57577_TGAC_V2_GENE38307, TP57577_TGAC_V2_GENE27887, TP57577_TGAC_V2_GENE40830, TP57577_TGAC_V2_GENE2199, TP57577_TGAC_V2_GENE25968, TP57577_TGAC_V2_GENE38778, TP57577_TGAC_V2_GENE20113
9. ATP + dCDP => ADP + dCTP (EC 2.7.4.6)
   no enzyme is linked to this step in the database

Genes (16): TP57577_TGAC_V2_GENE30978, TP57577_TGAC_V2_GENE38307, TP57577_TGAC_V2_GENE27887, TP57577_TGAC_V2_GENE40830, TP57577_TGAC_V2_GENE2199, TP57577_TGAC_V2_GENE25968, TP57577_TGAC_V2_GENE38778, TP57577_TGAC_V2_GENE20113, TP57577_TGAC_V2_GENE19056, TP57577_TGAC_V2_GENE37404, TP57577_TGAC_V2_GENE32203, TP57577_TGAC_V2_GENE30521, TP57577_TGAC_V2_GENE38988, TP57577_TGAC_V2_GENE22201, TP57577_TGAC_V2_GENE16146, TP57577_TGAC_V2_GENE5710

Pathway name: pyrimidine deoxyribonucleotides de novo biosynthesis I

Identifier: PWY-7184
Pathway class: Metabolic Clusters; Pyrimidine Deoxyribonucleotide De Novo Biosynthesis
Part of: superpathway of pyrimidine deoxyribonucleotides de novo biosynthesis; superpathway of pyrimidine deoxyribonucleotides de novo biosynthesis (E. coli)
Evidence in the reference record: experimental

Summary (from the reference record of this pathway):
General Background Pyrimidine and purine nucleoside triphosphates are the activated precursors of DNA and RNA. The pyrimidine deoxyribonucleoside triphosphates dCTP and dTTP are incorporated into DNA while the ribonucleoside triphosphates CTP and UTP are incorporated into RNA. In addition, their diphosphates form activated derivatives of other molecules, such as UDP-α-D-glucose, CMP-3-deoxy-β-D-manno-octulosonate and dTDP-α-D-fucopyranose, for use in biosynthesis of polysaccharides, glycoproteins and phospholipids [PMID 9576794, 12369616, 16024685, 16669783]. In addition to de novo biosynthesis, salvage pathways reutilize exogenous free bases and nucleosides and some of the resulting pyrimidine nucleotides can enter the de novo biosynthesis pathways (see pyrimidine ribonucleosides salvage I, pyrimidine nucleobases salvage I and pyrimidine deoxyribonucleosides salvage). The de novo biosynthetic pathways consume relatively large amounts of high energy phosphate and reducing power, and thus organisms prefer to use salvage pathways when possible. However, the de novo biosynthetic pathways are necessary when exogenous precursors are limiting. In order to conserve resources, the de novo pathways are regulated both by allosteric enzymes and at the gene expression level. These essential, evolutionarily conserved biosynthetic and salvage pathways are found in both prokaryotes and eukaryotes. About This Pathway The pathway shown here illustrates the most common route in which pyrimidine ribonucleotides (CDP and UDP) are converted to their corresponding deoxyribonucleotides, and the DNA-specific thymine deoxyribonucleoside triphosphate dTTP is formed. It is found in archaea, bacteria, fungi, plants and animals. Deoxyribonucleotides are synthesized by reduction of ribonucleotides at the C2' position, which in this pathway is catalyzed by the rate-limiting enzyme EC 1.17.4.1, ribonucleoside-diphosphate reductase. Since this enzyme, which plays a central role in DNA replication and repair, can only perform the reduction of nucleoside-diphosphates, the conversion of the product of de novo biosynthesis, UMP, to a deoxyuridine form requires phosphorylation to UDP followed by reduction to dUDP. Likewise, reduction of the first cytidine-nucleotide that is formed de novo, CTP, to a deoxycytidine form requires dephosphorylation to CDP followed by reduction to dCDP. Formation of the DNA-specific end product dTTP requires reductive methylation of dUMP to dTMP by 5,10-methylenetetrahydropteroyl mono-L-glutamate catalyzed by thymidylate synthase, EC 2.1.1.45 (some organisms have an alternative enzyme, as described in pyrimidine deoxyribonucleotides de novo biosynthesis III). The enzyme only accepts the mono-phosphorylated form dUMP. Thus, the first deoxyuridine nucleotide that is formed, dUDP, needs to be converted to the monophosphate form before it can be reduced/methylated. This is achieved in two steps - phosphorylation to dUTP, followed by the removal of a diphosphate group, resulting in dUMP. Once dTMP is formed, two phosphorylations follow to form dTTP. The first step is catalyzed by the highly specific thymidylate kinase, while the second step is catalyzed by the broad substrate range enzyme nucleoside diphosphate kinase. In organisms that contain the enzyme dCTP deaminase (EC 3.5.4.13"), a second route forms dUMP from dCDP (see pyrimidine deoxyribonucleotides de novo biosynthesis II).
